One subsystem of EMBL GEMs Sulfitobacter noctilucae NB 68, a genome-scale metabolic model of Sulfitobacter noctilucae NB 68: 4 reactions and 6 genes.
The model file names no subsystems; reactions are grouped by the subsystem or pathway that their identifiers have in BiGG, VMH, KEGG or MetaCyc, so a group may be only a fragment of its pathway.

- Glycolate + O2 → Glyoxylate + Hydrogen peroxide in the cytosol. Glycolate oxidase (EC 1.1.3.15), encoded by WP_025051569.1 and WP_025051571.1 and WP_025051572.1.
- Glyoxylate + H2O + Nicotinamide adenine dinucleotide → 2 H+ + Nicotinamide adenine dinucleotide - reduced + Oxalate in the cytosol. Glyoxylate oxidase, encoded by WP_025050122.1.
- Glyoxylate + L-Serine ⇌ Glycine + Hydroxypyruvate in the cytosol. Serine-glyoxilate aminotransferase (EC 2.6.1.45), encoded by WP_025052289.1.
- Glycine + H2O + O2 → Glyoxylate + Hydrogen peroxide + Ammonium in the cytosol. Glycine oxidase (EC 1.4.3.19, 1.4.3.3), encoded by WP_037970779.1.

Genes: WP_025050122.1, WP_025051569.1, WP_025051571.1, WP_025051572.1, WP_037970779.1, WP_025052289.1

Subsystem: Glyoxylate and dicarboxylate metabolism